Organism: Chondrus crispus
Source: MapMan bin assignment (Mercator4 X4, Ensembl Plants 39)

DPMS1 catalytic component (1):
CHC_T00009153001

MapMan bin: Protein modification > N-linked glycosylation > DPMS dolichol-phosphate-mannose synthase complex
Identifier: 18.1.2
Parent bin: Protein modification > N-linked glycosylation
Child terms with annotated genes: Protein modification > N-linked glycosylation > DPMS dolichol-phosphate-mannose synthase complex > DPMS1 catalytic component (1)
